A KEGG organism pathway
Organism: Paramuribaculum intestinale (Prokaryotes > Bacteria > Bacteroidota > Paramuribaculum)
Projected from a reference pathway through KEGG orthologs, so not all of it need apply to this organism.
Only part of this genome's gene assignments is listed here.

Reactions:
L-Aspartate => 4-Phospho-L-aspartate. ATP + L-Aspartate <=> ADP + 4-Phospho-L-aspartate (R00480, EC 2.7.2.4). Catalysed by aspartate kinase: NF347_05565; bifunctional aspartokinase / homoserine dehydrogenase 1: thrA (NF347_05370).
Pyruvate + L-Aspartate 4-semialdehyde => (2S,4S)-4-Hydroxy-2,3,4,5-tetrahydrodipicolinate. L-Aspartate 4-semialdehyde + Pyruvate <=> (2S,4S)-4-Hydroxy-2,3,4,5-tetrahydrodipicolinate + H2O (R10147, EC 4.3.3.7). Catalysed by 4-hydroxy-tetrahydrodipicolinate synthase: dapA (NF347_04520).
(2S,4S)-4-Hydroxy-2,3,4,5-tetrahydrodipicolinate => 2,3,4,5-Tetrahydrodipicolinate. 2,3,4,5-Tetrahydrodipicolinate + NAD+ + H2O <=> (2S,4S)-4-Hydroxy-2,3,4,5-tetrahydrodipicolinate + NADH + H+ (R04198, EC 1.17.1.8). Catalysed by 4-hydroxy-tetrahydrodipicolinate reductase: NF347_11335.
(2S,4S)-4-Hydroxy-2,3,4,5-tetrahydrodipicolinate => 2,3,4,5-Tetrahydrodipicolinate. 2,3,4,5-Tetrahydrodipicolinate + NADP+ + H2O <=> (2S,4S)-4-Hydroxy-2,3,4,5-tetrahydrodipicolinate + NADPH + H+ (R04199, EC 1.17.1.8). Catalysed by 4-hydroxy-tetrahydrodipicolinate reductase: NF347_11335.

Other genes on the map:
NF347_12625: aspartate-semialdehyde dehydrogenase [K00133; EC 1.2.1.11]

Name of this pathway: Monobactam biosynthesis - Paramuribaculum intestinale
KEGG pathway pii00261
Class: Metabolism > Biosynthesis of other secondary metabolites

Monobactams are beta-lactam antibiotics containing a monocyclic beta-lactam nucleus, which is structurally different from penicillin and cephalosporin core structures with another fused ring. This diagram shows biosynthesis of nocardicin A, a naturally occurring monobactam, via the pentapeptide formed by condensation of L-4-hydroxyphenylglycine (L-pHPG), L-arginine and L-serine. Other naturally occurring monobactams are also shown but the biosynthetic pathway is not yet fully characterized. Sulfazecin and other 3-aminomonobactamic acid derivatives are derived from serine or threonine, and tabtoxinine-beta-lactam is a phytotoxin. Aztreonam, a synthetic monobactam originally isolated as SQ 26,180 from Chromobacterium violaceum, is the first clinically used monobactam.
